NAD biosynthesis in Microcella alkaliphila JAM-AC0309

Genome GCF_002355395.1 (Actinomycetota); 7 of 9 orthologous groups present.

- NadB, Aspartate oxidase (COG0029; EC 1.4.3.16): CPY97_RS08250 (WP_096421797.1, 570 aa)
  L-aspartate + O2 = iminosuccinate + H2O2
- NadA, Quinolinate synthase (COG0379; EC 2.5.1.72): CPY97_RS08255 (WP_096421799.1, 428 aa)
  iminosuccinate + dihydroxyacetone phosphate = quinolinate + phosphate + 2 H2O + H(+)
- NadC, Nicotinate-nucleotide pyrophosphorylase (COG0157; EC 2.4.2.19): CPY97_RS08245 (WP_173826907.1, 293 aa)
  nicotinate beta-D-ribonucleotide + CO2 + diphosphate = quinolinate + 5-phospho-alpha-D-ribose 1-diphosphate + 2 H(+)
- PncB, Nicotinate phosphoribosyltransferase (COG1488; EC 6.3.4.21): CPY97_RS04790 (WP_096421014.1, 446 aa)
  5-phospho-alpha-D-ribose 1-diphosphate + nicotinate + ATP + H2O = nicotinate beta-D-ribonucleotide + ADP + phosphate + diphosphate
- NadD, Nicotinate mononucleotide adenylyltransferase (COG1057; EC 2.7.7.18): CPY97_RS05130 (WP_162495431.1, 203 aa)
  nicotinate beta-D-ribonucleotide + ATP + H(+) = deamido-NAD(+) + diphosphate
- NadE, NAD+ synthase (COG0171; EC 6.3.1.5): CPY97_RS07720 (WP_096421608.1, 577 aa)
  deamido-NAD(+) + NH4(+) + ATP = AMP + diphosphate + NAD(+) + H(+)
- PncC, Nicotinamide mononucleotide deamidase (COG1546; EC 3.5.1.42): CPY97_RS05435 (WP_096421122.1, 164 aa), CPY97_RS06100 (WP_231924063.1, 164 aa)
  beta-nicotinamide D-ribonucleotide + H2O = nicotinate beta-D-ribonucleotide + NH4(+)
Not found in this genome: NadR (COG1056), NadR3 (COG3172)
